MapMan bin: Protein translocation > peroxisome > importomer translocation system > receptor monoubiquitination system
Species: Cardamine hirsuta
Database: MapMan bin assignment (PLAZA 5.0)
Identifier: 23.4.1.3
Parent bin: Protein translocation > peroxisome > importomer translocation system
Child terms with annotated genes: Protein translocation > peroxisome > importomer translocation system > receptor monoubiquitination system > ubiquitin conjugating component Pex4 (1); Protein translocation > peroxisome > importomer translocation system > receptor monoubiquitination system > ubiquitin ligase component Pex12 (2); Protein translocation > peroxisome > importomer translocation system > receptor monoubiquitination system > membrane anchor component Pex22 (1)

Protein translocation > peroxisome > importomer translocation system > receptor monoubiquitination system > ubiquitin conjugating component Pex4 (1):
- CARHR187650

Protein translocation > peroxisome > importomer translocation system > receptor monoubiquitination system > ubiquitin ligase component Pex12 (2):
- CARHR078600
- CARHR078590

Protein translocation > peroxisome > importomer translocation system > receptor monoubiquitination system > membrane anchor component Pex22 (1):
- CARHR097820
